Tyrosine, Tryptophan, and Phenylalanine Metabolism in Desulfovibrio litoralis DSM 11393
Subsystem of EMBL GEMs Desulfovibrio litoralis DSM 11393, a genome-scale metabolic model of Desulfovibrio litoralis DSM 11393. It holds 21 reactions and 22 genes.
The model file names no subsystems; reactions are grouped by the subsystem or pathway that their identifiers have in BiGG, VMH, KEGG or MetaCyc, so a group may be only a fragment of its pathway.

1. 3-deoxy-D-arabino-heptulosonate 7-phosphate synthetase (DDPA), EC 2.5.1.54
   D-Erythrose 4-phosphate + H2O + Phosphoenolpyruvate => 2-Dehydro-3-deoxy-D-arabino-heptonate 7-phosphate + Phosphate  (cytosol)

2. 3-dehydroquinate synthase (DHQS), EC 4.2.3.4
   2-Dehydro-3-deoxy-D-arabino-heptonate 7-phosphate => 3-Dehydroquinate + Phosphate  (cytosol)

3. 3-dehydroquinate dehydratase, irreversible (DHQTi), EC 4.2.1.10
   3-Dehydroquinate => 3-Dehydroshikimate + H2O  (cytosol)
   Genes: WP_072696729.1

4. Shikimate dehydrogenase (SHK3Dr), EC 1.1.1.282
   3-Dehydroshikimate + H+ + NADPH <=> NADP+ + Shikimate  (cytosol)
   Genes: WP_072697211.1

5. Shikimate kinase (SHKK), EC 2.7.1.71
   ATP + Shikimate => ADP + H+ + Shikimate 5-phosphate  (cytosol)
   Genes: WP_072696236.1 or WP_072696666.1

6. 3-phosphoshikimate 1-carboxyvinyltransferase (PSCVT), EC 2.5.1.19
   Phosphoenolpyruvate + Shikimate 5-phosphate <=> 5-O-(1-Carboxyvinyl)-3-phosphoshikimate + Phosphate  (cytosol)
   Genes: WP_072695327.1

7. Chorismate synthase (CHORS), EC 4.2.3.5
   5-O-(1-Carboxyvinyl)-3-phosphoshikimate => Chorismate + Phosphate  (cytosol)
   Genes: WP_072696235.1

8. Anthranilate synthase (ANS), EC 4.1.3.27
   Chorismate + L-Glutamine => Anthranilate + L-Glutamate + H+ + Pyruvate  (cytosol)
   Genes: WP_072695708.1 or WP_072695710.1

9. Anthranilate phosphoribosyltransferase (ANPRT), EC 2.4.2.18
   Anthranilate + 5-Phospho-alpha-D-ribose 1-diphosphate => Diphosphate + N-(5-Phospho-D-ribosyl)anthranilate  (cytosol)
   Genes: WP_072695708.1 or WP_072695710.1

10. Phosphoribosylanthranilate isomerase (irreversible) (PRAIi), EC 5.3.1.24
   N-(5-Phospho-D-ribosyl)anthranilate => 1-(2-Carboxyphenylamino)-1-deoxy-D-ribulose 5-phosphate  (cytosol)
   Genes: WP_072696537.1

11. Indole-3-glycerol-phosphate synthase (IGPS), EC 4.1.1.48
   1-(2-Carboxyphenylamino)-1-deoxy-D-ribulose 5-phosphate + H+ => C'-(3-Indolyl)-glycerol 3-phosphate + CO2 + H2O  (cytosol)
   Genes: WP_072695706.1 or WP_072696537.1

12. Tryptophan synthase (indoleglycerol phosphate) (TRPS1), EC 4.2.1.20
   C'-(3-Indolyl)-glycerol 3-phosphate + L-Serine => Glyceraldehyde 3-phosphate + H2O + L-Tryptophan  (cytosol)
   Genes: WP_072696538.1 or (WP_072696538.1 and WP_072696539.1) or (WP_072696539.1 and WP_072697746.1)

13. Tryptophan synthase (indoleglycerol phosphate) (TRPS3), EC 4.2.1.20
   C'-(3-Indolyl)-glycerol 3-phosphate => Glyceraldehyde 3-phosphate + Indole  (cytosol)
   Genes: WP_072696539.1

14. Tryptophan synthase (indole) (TRPS2), EC 4.2.1.20
   Indole + L-Serine => H2O + L-Tryptophan  (cytosol)
   Genes: WP_072696538.1 or WP_072697746.1

15. Phenylalanine transaminase (PHETA1), EC 2.6.1.9
   2-Oxoglutarate + L-Phenylalanine <=> L-Glutamate + Phenylpyruvate  (cytosol)
   Genes: WP_072697215.1 or WP_072697571.1 or WP_072697635.1 or WP_072697652.1

16. Tyrosine transaminase (TYRTA), EC 2.6.1.1, 2.6.1.5, 2.6.1.57
   2-Oxoglutarate + L-Tyrosine <=> 3-(4-Hydroxyphenyl)pyruvate + L-Glutamate  (cytosol)
   Genes: WP_072697215.1 or WP_072697571.1 or WP_072697635.1 or WP_072697652.1

17. Indolepyruvate ferredoxin oxidoreductase (hydroxyphenylpyvurate) (IOR3b)
   3-(4-Hydroxyphenyl)pyruvate + CoA + Ferredoxin (oxidized form 4:2) <=> CO2 + H+ + 4 Hydroxyphenylacetyl CoA C29H42N7O18P3S + Ferredoxin (reduced form 4:2)  (cytosol)
   Genes: WP_072696549.1 and WP_072696550.1 and WP_072696551.1 and WP_084650583.1

18. Indolepyruvate ferredoxin oxidoreductase (phenylpyvurate) (IOR2b)
   CoA + Phenylpyruvate + Ferredoxin (oxidized form 4:2) <=> CO2 + H+ + Phenylacetyl-CoA + Ferredoxin (reduced form 4:2)  (cytosol)
   Genes: WP_072696549.1 and WP_072696550.1 and WP_072696551.1 and WP_084650583.1

19. Indolepyruvate ferredoxin oxidoreductase (IORb)
   CoA + Indolepyruvate + Ferredoxin (oxidized form 4:2) <=> CO2 + H+ + Ferredoxin (reduced form 4:2) + S-2-(indol-3-yl)acetyl-CoA  (cytosol)
   Genes: WP_072696549.1 and WP_072696550.1 and WP_072696551.1 and WP_084650583.1

20. Chorismate mutase (CHORM), EC 5.4.99.5
   Chorismate => Prephenate  (cytosol)
   Genes: WP_072695339.1

21. Prephenate dehydrogenase (PPND), EC 1.3.1.12
   NAD+ + Prephenate => 3-(4-Hydroxyphenyl)pyruvate + CO2 + NADH  (cytosol)
   Genes: WP_072695339.1

Genes: WP_072695708.1, WP_072695710.1, WP_072695339.1, WP_072696235.1, WP_072696729.1, WP_072695706.1, WP_072696537.1, WP_072696549.1, WP_072696550.1, WP_072696551.1, WP_084650583.1, WP_072697215.1, WP_072697571.1, WP_072697635.1, WP_072697652.1, WP_072695327.1, WP_072697211.1, WP_072696236.1, WP_072696666.1, WP_072696538.1, WP_072696539.1, WP_072697746.1